Protein lipoylation via endogenous pathway in Phialocephala subalpina

Class: Protein modification. Proteins placed by automatic annotation (unreviewed entries).

Sub-pathway: protein N(6)-(lipoyl)lysine from octanoyl-[acyl-carrier-protein]
Step 2 of 2: lipoyl synthase (EC 2.8.1.8). Genes: PAC_08363 (A0A1L7X0C2)
  [[Fe-S] cluster scaffold protein carrying a second [4Fe-4S](2+) cluster] + N(6)-octanoyl-L-lysyl-[protein] + 2 oxidized [2Fe-2S]-[ferredoxin] + 2 S-adenosyl-L-methionine + 4 H(+) = [[Fe-S] cluster scaffold protein] + N(6)-[(R)-dihydrolipoyl]-L-lysyl-[protein] + 4 Fe(3+) + 2 hydrogen sulfide + 2 5'-deoxyadenosine + 2 L-methionine + 2 reduced [2Fe-2S]-[ferredoxin] [RHEA:16585]

Not placed at a step:
Other members. Genes: PAC_08652 (A0A1L7X175)
